# Ether lipid metabolism - Delphinapterus leucas (beluga whale)
KEGG pathway dle00565
Organism: Delphinapterus leucas (beluga whale) (Eukaryotes > Animals > Mammals > Artiodactyla)
Genes are placed on KEGG's reference pathway by orthology. The organism may not use every step.
Class: Metabolism > Lipid metabolism

[Sulfoglycolipids biosynthesis, ceramide/1-alkyl-2-acylglycerol => sulfatide/seminolipid (module M00067, complete in this genome)]
1. N-Acylsphingosine => Galactosylceramide. UDP-alpha-D-galactose + N-Acylsphingosine <=> UDP + Galactosylceramide (R01500, EC 2.4.1.47). Catalysed by ceramide galactosyltransferase: UGT8 (111186063).
2. Galactosylceramide => Sulfatide. 3'-Phosphoadenylyl sulfate + Galactosylceramide <=> Adenosine 3',5'-bisphosphate + Sulfatide (R04017, EC 2.8.2.11). Catalysed by galactosylceramide sulfotransferase: GAL3ST1 (111162790).
3. New starting compound: 1-Alkyl-2-acylglycerol => Galactosyl-1-alkyl-2-acylglycerol. 1-Alkyl-2-acylglycerol + UDP-alpha-D-galactose <=> Galactosyl-1-alkyl-2-acylglycerol + UDP (R10804, EC 2.4.1.47). Catalysed by ceramide galactosyltransferase: UGT8.
4. Galactosyl-1-alkyl-2-acylglycerol => Seminolipid. 3'-Phosphoadenylyl sulfate + Galactosyl-1-alkyl-2-acylglycerol <=> Adenosine 3',5'-bisphosphate + Seminolipid (R10805, EC 2.8.2.11). Catalysed by galactosylceramide sulfotransferase: GAL3ST1.

[Further reactions]
  1-(1-Alkenyl)-sn-glycero-3-phosphocholine => sn-Glycero-3-phosphocholine. 1-(1-Alkenyl)-sn-glycero-3-phosphocholine + H2O <=> Aldehyde + sn-Glycero-3-phosphocholine (R02745, EC 3.3.2.2). Catalysed by alkenylglycerophosphocholine hydrolase: TMEM86A (111179849), TMEM86B (111181022).
  sn-Glycero-3-phosphoethanolamine => 1-(1-Alkenyl)-sn-glycero-3-phosphoethanolamine. 1-(1-Alkenyl)-sn-glycero-3-phosphoethanolamine + H2O <=> Aldehyde + sn-Glycero-3-phosphoethanolamine (R03415, EC 3.3.2.2). Catalysed by alkenylglycerophosphocholine hydrolase: TMEM86A, TMEM86B.
  1-(1-Alkenyl)-sn-glycero-3-phosphoethanolamine => O-1-Alk-1-enyl-2-acyl-sn-glycero-3-phosphoethanolamine. Acyl-CoA + 1-(1-Alkenyl)-sn-glycero-3-phosphoethanolamine <=> CoA + O-1-Alk-1-enyl-2-acyl-sn-glycero-3-phosphoethanolamine (R04413, EC 2.3.1.121). Catalysed by lysophospholipid acyltransferase: LPCAT4 (111181795).
  O-1-Alk-1-enyl-2-acyl-sn-glycero-3-phosphoethanolamine => 1-(1-Alkenyl)-sn-glycero-3-phosphoethanolamine. O-1-Alk-1-enyl-2-acyl-sn-glycero-3-phosphoethanolamine + H2O <=> 1-(1-Alkenyl)-sn-glycero-3-phosphoethanolamine + Carboxylate (R07379, EC 3.1.1.4). Catalysed by secretory phospholipase A2: PLA2G3 (111162770), PLA2G1B (111162802), PLA2G2C (111163264), PLA2G2F (111163265), PLA2G5 (111163292), PLA2G2D (111163293), PLA2G2E (111163294), PLA2G10 (111163518), PLA2G12A (111171501), PLA2G12B (111183503); phospholipase B1, membrane-associated: PLB1 (111174927); cytosolic phospholipase A2: PLA2G4D (111181572), PLA2G4F (111181701), PLA2G4E (111181702), PLA2G4B (111181704), PLA2G4A (111184676); calcium-independent phospholipase A2: PLA2G6 (111186263); HRAS-like suppressor 3: 111183835.
  1-(1-Alkenyl)-sn-glycero-3-phosphoethanolamine => 1-(1-Alkenyl)-sn-glycerol. 1-(1-Alkenyl)-sn-glycero-3-phosphoethanolamine + H2O <=> 1-(1-Alkenyl)-sn-glycerol + Ethanolamine phosphate (R07380, EC 3.1.4.-). Catalysed by ectonucleotide pyrophosphatase/phosphodiesterase family member 6: ENPP6 (111173392).
  1-(1-Alkenyl)-sn-glycero-3-phosphoethanolamine => 1-(1-Alkenyl)-sn-glycero-3-phosphate. 1-(1-Alkenyl)-sn-glycero-3-phosphoethanolamine + H2O <=> 1-(1-Alkenyl)-sn-glycero-3-phosphate + Ethanolamine (R07388, EC 3.1.4.39). Catalysed by ectonucleotide pyrophosphatase/phosphodiesterase family member 2: ENPP2 (111165185); lysophospholipase D: GDPD1 (111163718), GDPD3 (111182182).
  O-1-Alk-1-enyl-2-acyl-sn-glycero-3-phosphoethanolamine <=> 1-Alkenyl-2-acylglycerol. O-1-Alk-1-enyl-2-acyl-sn-glycero-3-phosphoethanolamine + CMP <=> 1-Alkenyl-2-acylglycerol + CDP-ethanolamine (R07384, EC 2.7.8.1). Catalysed by ethanolaminephosphotransferase: SELENOI (111174985); choline/ethanolamine phosphotransferase: CEPT1 (111180041).
  O-1-Alk-1-enyl-2-acyl-sn-glycero-3-phosphoethanolamine => 2-Acyl-1-(1-alkenyl)-sn-glycero-3-phosphate. O-1-Alk-1-enyl-2-acyl-sn-glycero-3-phosphoethanolamine + H2O <=> 2-Acyl-1-(1-alkenyl)-sn-glycero-3-phosphate + Ethanolamine (R07385, EC 3.1.4.4). Catalysed by phospholipase D1/2: PLD1 (111174011), PLD2 (111185941); phospholipase D3/4: PLD4 (111176003), PLD3 (111180851).
  1-Alkyl-2-acetyl-sn-glycerol => 2-Acetyl-1-alkyl-sn-glycero-3-phosphocholine. CDP-choline + 1-Alkyl-2-acetyl-sn-glycerol <=> CMP + 2-Acetyl-1-alkyl-sn-glycero-3-phosphocholine (R04321, EC 2.7.8.2). Catalysed by diacylglycerol cholinephosphotransferase: CHPT1 (111187809); choline/ethanolamine phosphotransferase: CEPT1.
  2-Acetyl-1-alkyl-sn-glycero-3-phosphocholine => 1-Organyl-2-lyso-sn-glycero-3-phosphocholine. 2-Acetyl-1-alkyl-sn-glycero-3-phosphocholine + H2O <=> 1-Organyl-2-lyso-sn-glycero-3-phosphocholine + Acetate (R04452, EC 3.1.1.47). Catalysed by platelet-activating factor acetylhydrolase: PAFAH2 (111163235), PLA2G7 (111178890); platelet-activating factor acetylhydrolase IB subunit alpha: PAFAH1B1 (111186003); platelet-activating factor acetylhydrolase IB subunit beta/gamma: PAFAH1B2 (111166885), PAFAH1B3 (111180813).
  1-Organyl-2-lyso-sn-glycero-3-phosphocholine => 2-Acetyl-1-alkyl-sn-glycero-3-phosphocholine. Acetyl-CoA + 1-Organyl-2-lyso-sn-glycero-3-phosphocholine <=> CoA + 2-Acetyl-1-alkyl-sn-glycero-3-phosphocholine (R03437, EC 2.3.1.67). Catalysed by lysophosphatidylcholine acyltransferase / lyso-PAF acetyltransferase: LPCAT2 (111164985), LPCAT1 (111178540); lysophospholipid acyltransferase: LPCAT4.
  1-Organyl-2-lyso-sn-glycero-3-phosphocholine => 1-Radyl-2-acyl-sn-glycero-3-phosphocholine. Acyl-CoA + 1-Organyl-2-lyso-sn-glycero-3-phosphocholine <=> CoA + 1-Radyl-2-acyl-sn-glycero-3-phosphocholine (R03438, EC 2.3.1.23). Catalysed by lysophosphatidylcholine acyltransferase / lyso-PAF acetyltransferase: LPCAT2, LPCAT1.
  1-Radyl-2-acyl-sn-glycero-3-phosphocholine => 1-Organyl-2-lyso-sn-glycero-3-phosphocholine. 1-Radyl-2-acyl-sn-glycero-3-phosphocholine + H2O <=> 1-Organyl-2-lyso-sn-glycero-3-phosphocholine + Carboxylate (R07387, EC 3.1.1.4). Catalysed by secretory phospholipase A2: PLA2G3, PLA2G1B, PLA2G2C, PLA2G2F, PLA2G5, PLA2G2D, PLA2G2E, PLA2G10, PLA2G12A, PLA2G12B; phospholipase B1, membrane-associated: PLB1; cytosolic phospholipase A2: PLA2G4D, PLA2G4F, PLA2G4E, PLA2G4B, PLA2G4A; calcium-independent phospholipase A2: PLA2G6; HRAS-like suppressor 3: 111183835.
  2-Acyl-1-alkyl-sn-glycero-3-phosphate => 1-Alkyl-2-acylglycerol. 2-Acyl-1-alkyl-sn-glycero-3-phosphate + H2O <=> 1-Alkyl-2-acylglycerol + Orthophosphate (R04162, EC 3.1.3.4). Catalysed by phospholipid phosphatase: 111166071, PLPP2 (111170478), PLPP3 (111175860), PLPP1 (111186684).
  1-Alkyl-2-acylglycerol => 1-Alkyl-2-acylglycerophosphoethanolamine. CDP-ethanolamine + 1-Alkyl-2-acylglycerol <=> CMP + 1-Alkyl-2-acylglycerophosphoethanolamine (R06364, EC 2.7.8.1). Catalysed by ethanolaminephosphotransferase: SELENOI; choline/ethanolamine phosphotransferase: CEPT1.
  1-Alkyl-2-acylglycerophosphoethanolamine => O-1-Alk-1-enyl-2-acyl-sn-glycero-3-phosphoethanolamine. 1-Alkyl-2-acylglycerophosphoethanolamine + 2 Ferrocytochrome b5 + Oxygen + 2 H+ <=> O-1-Alk-1-enyl-2-acyl-sn-glycero-3-phosphoethanolamine + 2 Ferricytochrome b5 + 2 H2O (R04571, EC 1.14.19.77). Catalysed by plasmanylethanolamine desaturase: PEDS1 (111186630).
  1-Alkyl-2-acylglycerol => 1-Radyl-2-acyl-sn-glycero-3-phosphocholine. 1-Alkyl-2-acylglycerol + CDP-choline <=> 1-Radyl-2-acyl-sn-glycero-3-phosphocholine + CMP (R07389, EC 2.7.8.2). Catalysed by diacylglycerol cholinephosphotransferase: CHPT1; choline/ethanolamine phosphotransferase: CEPT1.
  Acylglycerone phosphate => O-Alkylglycerone phosphate. Acylglycerone phosphate + Long-chain alcohol <=> O-Alkylglycerone phosphate + Long-chain acid anion (R04311, EC 2.5.1.26). Catalysed by alkyldihydroxyacetonephosphate synthase: AGPS (111172904).

[Modules complete in this genome]
  Sulfoglycolipids biosynthesis, ceramide/1-alkyl-2-acylglycerol => sulfatide/seminolipid (M00067)
